Folate metabolism in Nocardioides massiliensis GD13
Subsystem of AGORA2 Nocardioides massiliensis GD13, a genome-scale metabolic model of Nocardioides massiliensis GD13, version 2.01. It holds 19 reactions and 15 genes.
Reactions are grouped by the subsystem they have in other AGORA2 strains.

1. 4-amino-4-deoxychorismate synthase, EC 2.6.1.85
   chorismate + L-glutamine -> 4-amino-4-deoxychorismate + L-glutamate  (cytoplasm)
   Genes: Nocardioides_massiliensis_GD13.RAST.CDS.2624 or Nocardioides_massiliensis_GD13.RAST.CDS.2623 or Nocardioides_massiliensis_GD13.RAST.CDS.2624

2. 4-aminobenzoate synthase, EC 4.1.3.38
   4-amino-4-deoxychorismate -> 4-Aminobenzoate + H+ + Pyruvate  (cytoplasm)
   Genes: Nocardioides_massiliensis_GD13.RAST.CDS.1438 or Nocardioides_massiliensis_GD13.RAST.CDS.3487

3. dihydropteroate synthase, EC 2.5.1.15
   2-Amino-4-hydroxy-6-hydroxymethyl-7,8-dihydropteridine + 4-Aminobenzoate -> Dihydropteroate + H2O  (cytoplasm)
   Genes: Nocardioides_massiliensis_GD13.RAST.CDS.2175

4. dihydrofolate synthase, EC 6.3.2.12
   ATP + Dihydropteroate + L-glutamate -> ADP + 7,8-Dihydrofolate + H+ + phosphate  (cytoplasm)
   Genes: Nocardioides_massiliensis_GD13.RAST.CDS.4388 and Nocardioides_massiliensis_GD13.RAST.CDS.4388

5. dihydrofolate reductase, EC 1.5.1.3
   7,8-Dihydrofolate + NADP+ <-> Folate + NADPH  (cytoplasm)
   Genes: Nocardioides_massiliensis_GD13.RAST.CDS.2791 or Nocardioides_massiliensis_GD13.RAST.CDS.2611 or Nocardioides_massiliensis_GD13.RAST.CDS.4413

6. Dihydrofolate Reductase, EC 1.5.1.3
   7,8-Dihydrofolate + H+ + NADPH <-> NADP+ + 5,6,7,8-Tetrahydrofolate  (cytoplasm)
   Genes: Nocardioides_massiliensis_GD13.RAST.CDS.4413 or Nocardioides_massiliensis_GD13.RAST.CDS.2791 or Nocardioides_massiliensis_GD13.RAST.CDS.2611

7. TetrahydrofolateL-glutamate gamma-ligase (ADP-forming), EC 6.3.2.17
   ATP + L-glutamate + 5,6,7,8-Tetrahydrofolate -> ADP + H+ + phosphate + Tetrahydrofolyl-[Glu](2)  (cytoplasm)
   Genes: Nocardioides_massiliensis_GD13.RAST.CDS.4388 and Nocardioides_massiliensis_GD13.RAST.CDS.4388

8. dihydropteroate synthase, EC 2.5.1.15
   2-Amino-4-hydroxy-6-hydroxymethyl-7,8-dihydropteridine diphosphate + 4-Aminobenzoate -> Dihydropteroate + Diphosphate  (cytoplasm)
   Genes: Nocardioides_massiliensis_GD13.RAST.CDS.2175

9. Folylpolyglutamate Synthetase (10Fthf), EC 6.3.2.17
   10-Formyltetrahydrofolate + ATP + 4 L-glutamate -> 10-formyltetrahydrofolate-[Glu](5) + ADP + 3 H2O + H+ + phosphate  (cytoplasm)
   Genes: Nocardioides_massiliensis_GD13.RAST.CDS.4388 and Nocardioides_massiliensis_GD13.RAST.CDS.4388

10. dihydroneopterin aldolase, EC 4.1.2.25
   Dihydroneopterin -> 2-Amino-4-hydroxy-6-hydroxymethyl-7,8-dihydropteridine + glycolaldehyde  (cytoplasm)
   Genes: Nocardioides_massiliensis_GD13.RAST.CDS.2177

11. 2-amino-4-hydroxy-6-hydroxymethyldihydropteridine diphosphokinase, EC 2.7.6.3
   2-Amino-4-hydroxy-6-hydroxymethyl-7,8-dihydropteridine + ATP -> 2-Amino-4-hydroxy-6-hydroxymethyl-7,8-dihydropteridine diphosphate + AMP + H+  (cytoplasm)
   Genes: Nocardioides_massiliensis_GD13.RAST.CDS.2178

12. 5-Formethyltetrahydrofolate Cyclo-Ligase, EC 6.3.3.2
   5-formyltetrahydrofolate(2-) + ATP -> ADP + 5,10-Methenyltetrahydrofolate + phosphate  (cytoplasm)
   Genes: Nocardioides_massiliensis_GD13.RAST.CDS.1190

13. Methenyltetrahydrofolate Cyclohydrolase, EC 3.5.4.9
   H2O + 5,10-Methenyltetrahydrofolate <-> 10-Formyltetrahydrofolate + H+  (cytoplasm)
   Genes: Nocardioides_massiliensis_GD13.RAST.CDS.962 and Nocardioides_massiliensis_GD13.RAST.CDS.962

14. Methylenetetrahydrofolate Dehydrogenase (NADP), EC 1.5.1.5
   5,10-Methylenetetrahydrofolate + NADP+ <-> 5,10-Methenyltetrahydrofolate + NADPH  (cytoplasm)
   Genes: Nocardioides_massiliensis_GD13.RAST.CDS.962 and Nocardioides_massiliensis_GD13.RAST.CDS.962

15. methylenetetrahydrofolate reductase NADPH2, EC 1.5.1.20
   5-Methyltetrahydrofolate + NADP+ <-> 2 H+ + 5,10-Methylenetetrahydrofolate + NADPH  (cytoplasm)
   Genes: Nocardioides_massiliensis_GD13.RAST.CDS.4295

16. GTP 7, 8-8, 9-Dihydrolase, EC 3.5.4.16
   GTP + H2O -> Formamidopyrimidine nucleoside triphosphate  (cytoplasm)
   Genes: Nocardioides_massiliensis_GD13.RAST.CDS.2173

17. Formamidopyrimidine Nucleoside Triphosphate 7, 8-8, 9-Dihydrolase, EC 3.5.4.16
   Formamidopyrimidine nucleoside triphosphate + H2O -> 2,5-Diaminopyrimidine nucleoside triphosphate + Formate + H+  (cytoplasm)
   Genes: Nocardioides_massiliensis_GD13.RAST.CDS.2173

18. GTP 7, 8-8, 9-Dihydrolase, EC 3.5.4.16
   2,5-Diaminopyrimidine nucleoside triphosphate -> 2,5-Diamino-6-(5-triphosphoryl-3,4-trihydroxy-2-oxopentyl)- amino-4-oxopyrimidine  (cytoplasm)
   Genes: Nocardioides_massiliensis_GD13.RAST.CDS.2173

19. 2-Amino-4-Hydroxy-6- (Erythro-1, 2, 3-Trihydroxypropyl) Dihydropteridine Triphosphate 7, 8-8, 9-Dihydrolase, EC 3.5.4.16
   7,8-dihydroneopterin 3-triphosphate(4-) + H2O -> 2,5-Diamino-6-(5-triphosphoryl-3,4-trihydroxy-2-oxopentyl)- amino-4-oxopyrimidine  (cytoplasm)
   Genes: Nocardioides_massiliensis_GD13.RAST.CDS.2173

Genes: Nocardioides_massiliensis_GD13.RAST.CDS.1438, Nocardioides_massiliensis_GD13.RAST.CDS.3487, Nocardioides_massiliensis_GD13.RAST.CDS.2624, Nocardioides_massiliensis_GD13.RAST.CDS.2623, Nocardioides_massiliensis_GD13.RAST.CDS.2791, Nocardioides_massiliensis_GD13.RAST.CDS.2611, Nocardioides_massiliensis_GD13.RAST.CDS.4413, Nocardioides_massiliensis_GD13.RAST.CDS.4388, Nocardioides_massiliensis_GD13.RAST.CDS.2177, Nocardioides_massiliensis_GD13.RAST.CDS.2175, Nocardioides_massiliensis_GD13.RAST.CDS.1190, Nocardioides_massiliensis_GD13.RAST.CDS.2178, Nocardioides_massiliensis_GD13.RAST.CDS.4295, Nocardioides_massiliensis_GD13.RAST.CDS.962, Nocardioides_massiliensis_GD13.RAST.CDS.2173